MapMan bin: Protein modification > phosphorylation > TKL protein kinase superfamily > LRR-VI protein kinase families > protein kinase (LRR-VI-2)
Species: Phyllostachys edulis
Database: MapMan bin assignment (PLAZA 5.0)
Identifier: 18.4.1.6.2
Parent bin: Protein modification > phosphorylation > TKL protein kinase superfamily > LRR-VI protein kinase families

Genes assigned to this bin (22):
PH02Gene02064, PH02Gene00050, PH02Gene42357, PH02Gene16638, PH02Gene04278, PH02Gene09741, PH02Gene32432, PH02Gene16650, PH02Gene22952, PH02Gene34903, PH02Gene39351, PH02Gene17493, PH02Gene01383, PH02Gene39311, PH02Gene19227, PH02Gene40282, PH02Gene00277, PH02Gene18921, PH02Gene25402, PH02Gene50475, PH02Gene23677, PH02Gene31286
